# Protein biosynthesis > ribosome biogenesis > rRNA biosynthesis > ITS2 rRNA removal > pre-rRNA cleavage factor (LAS1)

Organism: Dioscorea dumetorum
Source: MapMan bin assignment (PLAZA 5.0)

Genes assigned to this bin (2):
- DDU477G0320
- DDU512G0306

Identifier: 17.1.1.9.1
Parent bin: Protein biosynthesis > ribosome biogenesis > rRNA biosynthesis > ITS2 rRNA removal
